Pathway: Exopolysaccharide biosynthesis - Aliarcobacter cibarius
KEGG pathway acib00543
Organism: Aliarcobacter cibarius (Prokaryotes > Bacteria > Campylobacterota > Aliarcobacter)
The steps and any description are KEGG's general ones. This genome's genes are matched to them by orthology.
Class: Metabolism > Glycan biosynthesis and metabolism

[Genes]
  ACBT_2206: membrane-bound O-acyl transferase, MBOAT family [K19294]
  cysE1 (ACBT_0226): serine O-acetyltransferase [K00640; EC 2.3.1.30]
  cysE2 (ACBT_1529): serine O-acetyltransferase [K00640; EC 2.3.1.30]
